Organism: Mus musculus (translated from human by orthology)

Regulation collected from pathway and interaction resources:
- Tgfbr2 (TGF-beta receptor type-2) inhibits [this gene product] [CancerCellMap, CellCall, Cui2007, DIP, HINT, HPMR, HPRD, InnateDB, IntAct, Lit-BM-17, NetPath, PhosphoPoint, SPIKE, Wang; PMID 11382746, 12729750, 8106553, 10026191, 7706250, 7878020, 9261125, 20207738, 20860622, 21054789, 21441952, 35443807, 7521335, 8389764, 10716993, 12809600, 7935686, 15034927, 18382895, 20856203, 11157754, 8242742, 11323414, 1333888, 8047140, 7852346]
- [this gene product] ([this gene product]) activates [this gene product] [DIP, HINT, HPRD, NetPath, SIGNOR; PMID 21677751, 10930463, 20207738, 25209176, 28117447, 30361387, 36008481, 36928178, 7935686, 8617200, 8679613, 10716993, 11278442, 11323414, 1333888, 14718519, 16885528]
- Itgb8 (Integrin beta-8) activates [this gene product] [ELM, HINT, HPRD, SPIKE, SignaLink3; PMID 12415008, 22278742, 25383667, 25617764, 27033701, 28117447, 31792290, 31955848, 33961781, 36008481, 11970960, 16189514, 20870411, 23331499]
- Itgb6 (Integrin beta-6) activates [this gene product] [ELM, HINT, HPRD, SignaLink3; PMID 12415008, 22278742, 25383667, 25617764, 27033701, 28117447, 31792290, 31955848, 10025398, 20870411, 23331499]
- Tgfbr1 (TGF-beta receptor type-1) inhibits [this gene product] [BioGRID, CellCall, Cui2007, DIP, HINT, HPMR, HPRD, NetPath, PhosphoPoint, SPIKE, Wang; PMID 8235612, 10187774, 7706250, 15597342, 20207738, 12809600, 11323414, 8047140, 7852346]
- Emilin1 (EMILIN-1) inhibits [this gene product] [ACSN, CellChatDB-cofactors; PMID 14557817, 16474430, 17934056, 20519943, 21900405, 2190045]
- Tgfbr3 activates [this gene product] [CellPhoneDB, Cui2007, DIP, HPRD, Lit-BM-17, NetPath, SPIKE, Wang; PMID 10519421, 11323414, 9312157, 7935686, 8106553, 11278442]
- Dcn (Decorin) inhibits [this gene product] [BioGRID, CellChatDB-cofactors, HINT, HPRD, KEGG, SPIKE, Wang; PMID 7798269, 8093006, 9675033, 7638106, 16189514]
- Furin (Furin) activates [this gene product] [ACSN, Wang; PMID 14557817, 16474430, 17934056, 20519943, 21900405]
- Lrrc32 (Transforming growth factor beta activator LRRC32) activates [this gene product] [HINT, IntAct, KEGG; PMID 19651619, 30361387, 33961781, 36928178]
- Ltbp1 activates (majority of sources) or inhibits [this gene product] [CellChatDB-cofactors, DIP, HINT, IntAct, KEGG, SIGNOR, Wang; PMID 21677751, 10930463, 12429738, 8432736]
- Mmp2 (72 kDa type IV collagenase) activates [this gene product] [ACSN, HPRD, Lit-BM-17, SIGNOR, SPIKE; PMID 21900405, 10652271, 25241761, 16189514]
- Thbs1 activates (majority of sources) or inhibits [this gene product] [ACSN, CellChatDB-cofactors, HPRD, Wang; PMID 21900405, 22943793, 8349738, 1550960]
- Acvrl1 (Activin receptor type-1-like) acts on [this gene product] [Cui2007, DIP, HINT, HPMR, HPRD, InnateDB, NetPath, PhosphoPoint, SPIKE, Wang; PMID 10187774, 10716993, 18333754]
- Mmp9 (Matrix metalloproteinase-9) activates [this gene product] [ACSN, Lit-BM-17, SIGNOR, Wang; PMID 21900405, 10652271, 25241761]
- Tgfb2 (Transforming growth factor beta-2 proprotein) inhibits [this gene product] [HINT, HPRD, Wang; PMID 11483955, 33961781, 11157754]
- Fkbp1a (Peptidyl-prolyl cis-trans isomerase FKBP1A) inhibits [this gene product] [BioGRID, HINT, Lit-BM-17, Wang; PMID 11960000, 23734213]
- Fmod (Fibromodulin) inhibits [this gene product] [CellChatDB-cofactors, HPRD, KEGG, SPIKE; PMID 8093006, 16189514]
- Mmp14 (Matrix metalloproteinase-14) inhibits [this gene product] [ACSN, Wang; PMID 21900405, 21909923]
- Bmp3 activates [this gene product] [HPRD, Wang; PMID 9434787]
- Ccn2 (CCN family member 2) activates [this gene product] [HPRD, Wang; PMID 10457363]
- Cripto (Teratocarcinoma-derived growth factor) inhibits [this gene product] [SIGNOR, Wang; PMID 17030617]
- Daxx inhibits [this gene product] [HPRD, Wang; PMID 11483955]
- Egr1 (Early growth response protein 1) activates [this gene product] [SPIKE; PMID 12384981]
- Fbn1 (Fibrillin-1) activates [this gene product] [SIGNOR; PMID 17242066]
- Fstl1 (Follistatin-related protein 1) inhibits [this gene product] [KEGG, Lit-BM-17; PMID 20860622]
- Mmp13 (Collagenase 3) acts on [this gene product] [ACSN; PMID 21900405]
- Smad7 (SMAD family member 7) activates [this gene product] [NetPath, Wang; PMID 14718519]
- Signalling regulators without a cited paper, each inhibits [this gene product]: Adcyap1, Ahr, Akt1, Aspn, Atf2, Bambi, Cd109, Cd8a, Clu, Cops5, Ctdsp1, Dach1, Egf, Eid2, Erbb2, Fgf13, Fgfbp1, Fosb, Hgf, Hoxa9, Il2, Il4, Il7, Irs1, Itch, Map2k3, Mapk14, Med15, Mtor, Nfyc, Nkx2-1, Nme1, Nr0b2, Nr3c1, Pard6a, Pdk1, Pias4, Pik3cg, Prkab1, Ptk2, Ptn, Smad2, Smad3, Smad4, Smad6, Tagln, Tgfb3, Tgfbrap1, Tnf, Wwp1, Ybx1, Yy1 [Wang]; Frzb, Sfrp1 [KEGG]; Inhba, Lefty1, Lefty2 [CellChatDB-cofactors, KEGG, Wang]; Inhbb, Inhbc, Inhbe [CellChatDB-cofactors, Wang]; Rapgef3 [HuRI, Wang]
- Signalling regulators without a cited paper, each activates [this gene product]: Avp, Axin1, Cav1, Clic4, Dpp4, Ear1, Ear10, Ear2, Ear6, Edn1, Eif4e, Epas1, Ephb2, Erbin, Fos, Gata4, Gfpt1, Grip1, Hdac4, Hif1a, Ifng, Igfbp3, Il13, Irf6, Jun, Klf10, Map3k11, Map3k7, Myom2, Nfkb1, Pdpk1, Pin1, Pin1rt1, Plg, Ranbp3, Rb1, Rela, Rnase2a, Rnase2b, Rnf111, Rps6kb1, Runx1, Sftpa1, Skil, Spi1, Sumo1, Tgfbi, Uchl5, Usf1, Uts2 [Wang]
- Signalling regulators without a cited paper, each activates (majority of sources) or inhibits [this gene product]: Fst [CellChatDB-cofactors, Wang]
- Sp1 induces transcription of [this gene product] [CytReg, DoRothEA-A, ExTRI, NTNU.Curated, RegNetwork, SIGNOR, TRED, TRRUST, DoRothEA confidence A; PMID 10212284, 10964912, 11054406, 11114293, 11278686, 12138160, 12186868, 12615726, 15178441, 15979845, 16714330, 22415074, 23437118, 23806282, 23936544, 27974707, 2808430, 8325508, 9242631, 9580699, 9837963]
- Smad7 (SMAD family member 7) induces transcription of [this gene product] [ExTRI, TRRUST; PMID 10753944, 10887185, 11180003, 11385614, 11448947, 11912247, 14600158, 15496141, 15855807, 17074765, 17928287, 19010789, 19214138, 20631490, 22496417, 22656308, 22841502, 23633623, 9886263]
- Fos (Protein c-Fos) induces transcription of [this gene product] [CytReg, ExTRI, RegNetwork, TRED, DoRothEA confidence D; PMID 10206347, 10406964, 10770487, 11223948, 12711314, 12794825, 16246896, 16637060, 16730810, 16896927, 16978906, 1901652, 2117705, 21344377, 23437118, 9515031]
- Jun (Transcription factor Jun) induces transcription of [this gene product] [CytReg, DoRothEA-A, ExTRI, KEGG, NTNU.Curated, RegNetwork, SIGNOR, TFactS, TRED, DoRothEA confidence A; PMID 10843986, 12794825, 15546613, 16327802, 16365456, 16730810, 16978906, 22429882, 23437118, 23762330, 23936544, 7521696, 8058069, 8183578, 8631909]
- Egr1 (Early growth response protein 1) induces transcription of [this gene product] [CytReg, ENCODE-proximal, ExTRI, JASPAR, PAZAR, RegNetwork, TRED, DoRothEA confidence A; PMID 10783396, 11707452, 16138117, 16702209, 17916653, 20417179, 20690147, 26279418, 8051207, 8058069, 8794351, 8876223]
- Tp53 (Cellular tumor antigen p53) induces transcription of [this gene product] [ExTRI, GEREDB, IntAct, RegNetwork, TRED, DoRothEA confidence A; PMID 10618379, 12732139, 14514686, 14761612, 16138117, 18593586, 22264233, 23063463, 23706820, 8119773, 8183578]
- Hif1a (Hypoxia-inducible factor 1-alpha) induces transcription of [this gene product] [CytReg, ExTRI, GEREDB; PMID 15611046, 16896927, 17053163, 19211927, 21055290, 21057546, 21209004]
- Rela (Transcription factor p65) induces transcription of [this gene product] [CytReg, ExTRI; PMID 14600158, 15051419, 16365456, 19385047, 21255844, 23195252, 28148567]
- Klf10 (Krueppel-like factor 10) induces transcription of [this gene product] [ExTRI, GEREDB, IntAct, NTNU.Curated, DoRothEA confidence D; PMID 12072443, 12173049, 16463363, 18630508, 19602726, 23178857]
- Usf1 (Upstream stimulatory factor 1) induces transcription of [this gene product] [CytReg, ExTRI, NTNU.Curated, RegNetwork, TRED, TRRUST, DoRothEA confidence A; PMID 14757763, 15983197, 16457817, 16488890, 18955796, 21389977]
- Jund (Transcription factor JunD) induces transcription of [this gene product] [CytReg, ExTRI, TFactS, TRRUST, DoRothEA confidence A; PMID 10843986, 16896927, 19211927, 21515915]
- Klf6 represses transcription of [this gene product] [CytReg, ExTRI, GEREDB, NTNU.Curated; PMID 16611854, 18615188, 19076057, 9837963]
- Rxra (Retinoic acid receptor RXR-alpha) induces transcription of [this gene product] [CytReg, ExTRI, NTNU.Curated; PMID 16611854, 18007025, 18615188, 8264664]
- Smad3 (SMAD family member 3) activates (majority of sources) or inhibits [this gene product] [CytReg, ExTRI, NTNU.Curated, RegNetwork, TRED, TRRUST, DoRothEA confidence A; PMID 10708950, 19214138, 26553048, 27974707]
- Smad4 (SMAD family member 4) induces transcription of [this gene product] [ExTRI, NTNU.Curated, RegNetwork, TRED, TRRUST, DoRothEA confidence A; PMID 10843986, 10964912, 15647271, 21968601]
- Usf2 (Upstream stimulatory factor 2) induces transcription of [this gene product] [CytReg, ExTRI, RegNetwork, TRED, TRRUST, DoRothEA confidence A; PMID 14757763, 15184388, 15983197, 16488890]
- Ar (Androgen receptor) induces transcription of [this gene product] [CytReg, ExTRI, NTNU.Curated, RegNetwork, TRED, DoRothEA confidence D; PMID 16187311, 18651839, 21350238]
- Atf2 (Cyclic AMP-dependent transcription factor ATF-2) induces transcription of [this gene product] [CytReg, ExTRI; PMID 15546613, 17258390, 22542937]
- Fosl2 (Fos-related antigen 2) induces transcription of [this gene product] [CytReg, NTNU.Curated, TRRUST, DoRothEA confidence D; PMID 10843986, 16327802, 20427335]
- Foxp3 (Forkhead box protein P3) induces transcription of [this gene product] [CytReg, HTRIdb, IntAct; PMID 19797626, 27861999, 20554955]
- Smad2 (SMAD family member 2) induces transcription of [this gene product] [CytReg, ExTRI, KEGG, NTNU.Curated; PMID 11456453, 16284942, 27974707]
- Srebf1 (Sterol regulatory element-binding protein 1) induces transcription of [this gene product] [ExTRI, GEREDB, NTNU.Curated; PMID 11875060, 19048273, 22031849]
- Wt1 induces transcription of [this gene product] [CytReg, ExTRI, RegNetwork, TRED, DoRothEA confidence D; PMID 10586431, 21378152, 8058069]
- Nfkb1 (Nuclear factor NF-kappa-B p105 subunit) represses transcription of [this gene product] [ExTRI, KEGG, NTNU.Curated, TRRUST, DoRothEA confidence D; PMID 15051419, 16365456]
- Rel induces transcription of [this gene product] [CytReg, ExTRI; PMID 21371435, 23195252]
- Tfe3 (Transcription factor E3) induces transcription of [this gene product] [CytReg, ExTRI; PMID 20713358, 21389977]
- Ahr represses transcription of [this gene product] [ExTRI, NTNU.Curated; PMID 14728982]
- Ascl1 (Achaete-scute homolog 1) induces transcription of [this gene product] [ExTRI, NTNU.Curated; PMID 22488473]
- Ash1l (Histone-lysine N-methyltransferase ASH1L) induces transcription of [this gene product] [CytReg, TRRUST, DoRothEA confidence D; PMID 22488473]
- Bcl11b (B-cell lymphoma/leukemia 11B) represses transcription of [this gene product] [Pavlidis2021; PMID 23015591]
- Creb1 (Cyclic AMP-responsive element-binding protein 1) induces transcription of [this gene product] [CytReg, KEGG, RegNetwork, TRED, DoRothEA confidence D; PMID 27279449]
- Dlx2 (Homeobox protein DLX-2) represses transcription of [this gene product] [ExTRI, NTNU.Curated; PMID 21897365]
- E2f1 (Transcription factor E2F1) induces transcription of [this gene product] [ExTRI, GEREDB, NTNU.Curated; PMID 9205103]
- Elf3 (ETS-related transcription factor Elf-3) induces transcription of [this gene product] [ExTRI, NTNU.Curated; PMID 10644990]
- Fgf2 (Fibroblast growth factor 2) induces transcription of [this gene product] [SIGNOR; PMID 15780951]
- Fosb (Protein FosB) induces transcription of [this gene product] [CytReg, TRRUST, DoRothEA confidence D; PMID 10843986]
- Foxo1 (Forkhead box protein O1) induces transcription of [this gene product] [CytReg, Pavlidis2021; PMID 25918228]
- Gata6 (Transcription factor GATA-6) represses transcription of [this gene product] [ExTRI, NTNU.Curated; PMID 21127043]
- Gli1 (Transcription activator GLI1) induces transcription of [this gene product] [ExTRI, NTNU.Curated; PMID 22859956]
- Gli2 (Transcription activator GLI2) induces transcription of [this gene product] [ExTRI, NTNU.Curated; PMID 22859956]
- Id1 (DNA-binding protein inhibitor ID-1) represses transcription of [this gene product] [ExTRI, NTNU.Curated; PMID 18583319]
- Klf4 (Krueppel-like factor 4) induces transcription of [this gene product] [ExTRI, NTNU.Curated; PMID 23646205]
- Lmo2 (Rhombotin-2) induces transcription of [this gene product] [CytReg; PMID 27792641]
- Mkx induces transcription of [this gene product] [CytReg; PMID 25332192]
- Myc (Myc proto-oncogene protein) induces transcription of [this gene product] [DoRothEA-A, HTRI, HTRIdb, RegNetwork, TRED, DoRothEA confidence A; PMID 12695333]
- Nanog (Homeobox protein NANOG) induces transcription of [this gene product] [ExTRI, NTNU.Curated; PMID 24227785]
- Nfe2l2 (Nuclear factor erythroid 2-related factor 2) induces transcription of [this gene product] [CytReg, ExTRI, GEREDB, NTNU.Curated; PMID 20103708]
- Ppara (Peroxisome proliferator-activated receptor alpha) represses transcription of [this gene product] [ExTRI, GEREDB, NTNU.Curated, RegNetwork, TRED, DoRothEA confidence D; PMID 12573136]
- Ppard (Peroxisome proliferator-activated receptor delta) induces transcription of [this gene product] [CytReg, ExTRI, NTNU.Curated; PMID 18007025]
- Pura (Transcriptional activator protein Pur-alpha) induces transcription of [this gene product] [ExTRI, NTNU.Curated; PMID 9383706]
- Rara (Retinoic acid receptor alpha) induces transcription of [this gene product] [ARACNe-GTEx, NTNU.Curated, RegNetwork, TRED, DoRothEA confidence D; PMID 8264664]
- Sp6 (Transcription factor Sp6) represses transcription of [this gene product] [ExTRI, NTNU.Curated; PMID 19088080]
- Tfap4 induces transcription of [this gene product] [CytReg, ExTRI; PMID 12794825]
- Tgif1 (Homeobox protein TGIF1) induces transcription of [this gene product] [NTNU.Curated; PMID 16284942]
- Zeb1 (Zinc finger E-box-binding homeobox 1) induces transcription of [this gene product] [CytReg; PMID 21389977]
- Zfp174 represses transcription of [this gene product] [ExTRI, NTNU.Curated; PMID 7673192]
- Znf8 (Zinc finger protein 8) represses transcription of [this gene product] [ExTRI, NTNU.Curated; PMID 12370310]
- Transcription factors without a cited paper, each induces transcription of [this gene product]: Arnt [KEGG-MEDICUS]
- Binding partners, no direction known: Ccl3 [Cui2007, HPRD, Wang; PMID 8568261]; Eif3i [HPRD, SPIKE; PMID 9813058, 16189514]; Epas1 [KEGG]; Fnta [HPRD, SPIKE; PMID 8599089, 16189514]; Hlf [KEGG]; Lamb1 [SPIKE; PMID 20936779]; Ltbp4 [HPRD, SPIKE; PMID 9660815, 16713569]; Nr1h3 [KEGG]; Ppp1r15a [NetPath, Wang; PMID 14718519]; Smurf1 [ACSN, Wang; PMID 15761148, 21572392, 22949611]; Ywhae [HPRD, SPIKE; PMID 11172812, 16189514]

Target: Tgfb1
Identifier: P04202
Protein name: Transforming growth factor beta-1 proprotein